Viral life cycle - HIV-1 - Neisseria perflava
KEGG pathway npf03250
Organism: Neisseria perflava (Prokaryotes > Bacteria > Betaproteobacteria > Neisseria)
Derived from the reference map by orthology, which does not show that the pathway is active here.
Class: Genetic Information Processing > Information processing in viruses

Genes
  LPB400_06180: peptidyl-prolyl cis-trans isomerase [K03767; EC 5.2.1.8]
